Adenosylcobalamin biosynthesis in Methylobacterium haplocladii

Class: Cofactor biosynthesis. Proteins placed by automatic annotation (unreviewed entries).

Sub-pathway: cob(II)yrinate a,c-diamide from precorrin-2 (aerobic route)
Step 9 of 10: hydrogenobyrinic acid a,c-diamide synthase (glutamine-hydrolyzing) (EC 6.3.5.9). Genes: cobB_1 (MHA02_37960, A0A512IUU5)
  hydrogenobyrinate + 2 L-glutamine + 2 ATP + 2 H2O = hydrogenobyrinate a,c-diamide + 2 L-glutamate + 2 ADP + 2 phosphate + 2 H(+) [RHEA:12544]

Sub-pathway: adenosylcobalamin from cob(II)yrinate a,c-diamide
Step 2 of 7: corrinoid adenosyltransferase (EC 2.5.1.17). Genes: MHA02_26660 (A0A512IRM9)
  2 cob(II)yrinate a,c diamide + reduced [electron-transfer flavoprotein] + 2 ATP = 2 adenosylcob(III)yrinate a,c-diamide + 2 triphosphate + oxidized [electron-transfer flavoprotein] + 3 H(+) [RHEA:11528]
  2 cob(II)alamin + reduced [electron-transfer flavoprotein] + 2 ATP = 2 adenosylcob(III)alamin + 2 triphosphate + oxidized [electron-transfer flavoprotein] + 3 H(+) [RHEA:28671]
Step 2 of 7: corrinoid adenosyltransferase (EC 2.5.1.17). Genes: MHA02_00380 (A0A512IIX4)
  2 cob(II)alamin + reduced [electron-transfer flavoprotein] + 2 ATP = 2 adenosylcob(III)alamin + 2 triphosphate + oxidized [electron-transfer flavoprotein] + 3 H(+) [RHEA:28671]
  2 cob(II)yrinate a,c diamide + reduced [electron-transfer flavoprotein] + 2 ATP = 2 adenosylcob(III)yrinate a,c-diamide + 2 triphosphate + oxidized [electron-transfer flavoprotein] + 3 H(+) [RHEA:11528]
Step 5 of 7: adenosylcobinamide-phosphate guanylyltransferase (EC 2.7.7.62); adenosylcobinamide kinase (EC 2.7.1.156). Genes: MHA02_00390 (A0A512IIY1)
  adenosylcob(III)inamide phosphate + GTP + H(+) = adenosylcob(III)inamide-GDP + diphosphate [RHEA:22712]
  adenosylcob(III)inamide + GTP = adenosylcob(III)inamide phosphate + GDP + H(+) [RHEA:15765]
  adenosylcob(III)inamide + ATP = adenosylcob(III)inamide phosphate + ADP + H(+) [RHEA:15769]
Step 7 of 7: adenosylcobinamide-GDP ribazoletransferase (EC 2.7.8.26). Genes: cobS_2 (MHA02_13300, A0A512IMT4)
  alpha-ribazole + adenosylcob(III)inamide-GDP = adenosylcob(III)alamin + GMP + H(+) [RHEA:16049]
  alpha-ribazole 5'-phosphate + adenosylcob(III)inamide-GDP = adenosylcob(III)alamin 5'-phosphate + GMP + H(+) [RHEA:23560]

Not placed at a step:
Member: threonine-phosphate decarboxylase (EC 4.1.1.81). Genes: cobC (MHA02_00340, A0A512IIW3)
  O-phospho-L-threonine + H(+) = (R)-1-aminopropan-2-yl phosphate + CO2 [RHEA:11492]
Other members. Genes: cobD (MHA02_00350, A0A512IIV8), cobQ (MHA02_00370, A0A512IIW2), cobH (MHA02_00470, A0A512IIX3), MHA02_00480 (A0A512IIY2), MHA02_00490 (A0A512IIZ0), cobL (MHA02_37990, A0A512IUM3), cobM (MHA02_37970, A0A512IUM7), MHA02_38500 (A0A512IUV3)
